CTP biosynthesis via de novo pathway in Candidatus Campylobacter infans

Class: Pyrimidine metabolism. Proteins placed by automatic annotation (unreviewed entries).

Sub-pathway: UDP from UMP (UMPK route)
Step 1 of 1: UMP kinase (EC 2.7.4.22). Genes: pyrH (CINF_0747, A0A7H9CJ19)
  UMP + ATP = UDP + ADP [RHEA:24400]

Sub-pathway: CTP from UDP
Step 2 of 2: CTP synthase (glutamine hydrolyzing) (EC 6.3.4.2). Genes: pyrG (CINF_1613, A0A7H9CIY2)
  UTP + L-glutamine + ATP + H2O = CTP + L-glutamate + ADP + phosphate + 2 H(+) [RHEA:26426]
  UTP + NH4(+) + ATP = CTP + ADP + phosphate + 2 H(+) [RHEA:16597]
  L-glutamine + H2O = L-glutamate + NH4(+) [RHEA:15889]
